Organism: Zoysia pacifica
Source: PlantRegMap (part 4 of 18)

Genes with the motif in their promoter, continued:
Zpz_sc01337.1.g00180.1.am.mk, Zpz_sc02617.1.g00070.1.sm.mk, Zpz_sc00001.1.g02860.1.sm.mkhc, Zpz_sc00336.1.g00250.1.sm.mk, Zpz_sc01840.1.g00040.1.sm.mkhc, Zpz_sc01266.1.g00210.1.sm.mkhc, Zpz_sc00426.1.g00300.1.am.mkhc, Zpz_sc01699.1.g00130.1.sm.mk, Zpz_sc01710.1.g00080.1.am.mk, Zpz_sc02614.1.g00030.1.am.mkhc, Zpz_sc00190.1.g00130.1.sm.mkhc, Zpz_sc01121.1.g00140.1.am.mk, Zpz_sc00479.1.g00010.1.sm.mk, Zpz_sc00533.1.g00330.1.am.mk, Zpz_sc00268.1.g00100.1.am.mk, Zpz_sc00371.1.g00240.1.sm.mkhc, Zpz_sc05234.1.g00020.1.sm.mkhc, Zpz_sc00645.1.g00330.1.sm.mk, Zpz_sc04062.1.g00010.1.sm.mkhc, Zpz_sc01146.1.g00170.1.sm.mkhc, Zpz_sc00720.1.g00090.1.sm.mk, Zpz_sc01189.1.g00130.1.am.mk, Zpz_sc02556.1.g00090.1.am.mk, Zpz_sc00026.1.g01130.1.am.mk, Zpz_sc04066.1.g00030.1.am.mk,
Zpz_sc01546.1.g00100.1.am.mkhc, Zpz_sc00547.1.g00210.1.am.mk, Zpz_sc00086.1.g00550.1.am.mk, Zpz_sc05488.1.g00020.1.am.mk, Zpz_sc07380.1.g00010.1.am.mk, Zpz_sc00325.1.g00010.1.am.mk, Zpz_sc00007.1.g00650.1.am.mk, Zpz_sc00634.1.g00060.1.am.mk, Zpz_sc02369.1.g00030.1.am.mkhc, Zpz_sc01799.1.g00070.1.sm.mk, Zpz_sc00974.1.g00020.1.am.mk, Zpz_sc01162.1.g00080.1.sm.mkhc, Zpz_sc01480.1.g00100.1.sm.mk, Zpz_sc02867.1.g00060.1.am.mk, Zpz_sc00001.1.g00210.1.sm.mkhc, Zpz_sc03287.1.g00020.1.am.mkhc, Zpz_sc00149.1.g00610.1.sm.mk, Zpz_sc00337.1.g00120.1.sm.mkhc, Zpz_sc00893.1.g00070.1.sm.mk, Zpz_sc01419.1.g00160.1.sm.mkhc, Zpz_sc01792.1.g00050.1.sm.mk, Zpz_sc01140.1.g00070.1.sm.mkhc, Zpz_sc02672.1.g00040.1.am.mk, Zpz_sc00363.1.g00050.1.sm.mk, Zpz_sc01476.1.g00060.1.sm.mk,
Zpz_sc00933.1.g00230.1.am.mk, Zpz_sc01241.1.g00040.1.am.mkhc, Zpz_sc00916.1.g00130.1.sm.mkhc, Zpz_sc02016.1.g00020.1.sm.mkhc, Zpz_sc05182.1.g00020.1.am.mk, Zpz_sc03538.1.g00010.1.sm.mkhc, Zpz_sc00220.1.g00350.1.sm.mkhc, Zpz_sc02033.1.g00060.1.am.mk, Zpz_sc01050.1.g00030.1.am.mkhc, Zpz_sc00315.1.g00450.1.sm.mkhc, Zpz_sc03152.1.g00050.1.sm.mk, Zpz_sc01092.1.g00170.1.am.mk, Zpz_sc03118.1.g00090.1.sm.mk, Zpz_sc02724.1.g00060.1.sm.mkhc, Zpz_sc00145.1.g00560.1.sm.mkhc, Zpz_sc01914.1.g00110.1.am.mk, Zpz_sc01752.1.g00010.1.sm.mk, Zpz_sc01269.1.g00200.1.am.mk, Zpz_sc02419.1.g00080.1.am.mkhc, Zpz_sc03059.1.g00050.1.sm.mkhc, Zpz_sc01025.1.g00210.1.am.mk, Zpz_sc01782.1.g00040.1.sm.mk, Zpz_sc00088.1.g00210.1.am.mkhc, Zpz_sc01794.1.g00090.1.sm.mk, Zpz_sc01409.1.g00100.1.es.mkhc,
Zpz_sc00127.1.g00620.1.sm.mkhc, Zpz_sc00477.1.g00040.1.sm.mk, Zpz_sc03134.1.g00070.1.sm.mkhc, Zpz_sc00046.1.g00240.1.am.mk, Zpz_sc00481.1.g00160.1.sm.mkhc, Zpz_sc00157.1.g00280.1.sm.mkhc, Zpz_sc02772.1.g00010.1.sm.mkhc, Zpz_sc01402.1.g00130.1.am.mk, Zpz_sc01678.1.g00030.1.am.mk, Zpz_sc00018.1.g00390.1.sm.mkhc, Zpz_sc04330.1.g00050.1.am.mk, Zpz_sc00010.1.g00350.1.am.mk, Zpz_sc01375.1.g00110.1.am.mk, Zpz_sc03118.1.g00070.1.sm.mk, Zpz_sc00177.1.g00150.1.sm.mkhc, Zpz_sc01681.1.g00110.1.sm.mkhc, Zpz_sc02008.1.g00020.1.am.mk, Zpz_sc00001.1.g00770.1.sm.mk, Zpz_sc00069.1.g00470.1.am.mk, Zpz_sc03269.1.g00040.1.am.mk, Zpz_sc00251.1.g00340.1.sm.mk, Zpz_sc02213.1.g00020.1.sm.mkhc, Zpz_sc00125.1.g00040.1.am.mk, Zpz_sc00977.1.g00020.1.am.mk, Zpz_sc00578.1.g00020.1.sm.mk,
Zpz_sc00046.1.g00280.1.sm.mkhc, Zpz_sc00941.1.g00100.1.sm.mkhc, Zpz_sc00990.1.g00260.1.sm.mk, Zpz_sc00900.1.g00070.1.am.mk, Zpz_sc00050.1.g00960.1.am.mk, Zpz_sc01216.1.g00030.1.sm.mkhc, Zpz_sc00475.1.g00210.1.sm.mk, Zpz_sc00659.1.g00320.1.es.mkhc, Zpz_sc00817.1.g00210.1.am.mk, Zpz_sc04189.1.g00050.1.sm.mkhc, Zpz_sc00244.1.g00360.1.sm.mkhc, Zpz_sc01561.1.g00050.1.sm.mk, Zpz_sc01479.1.g00130.1.sm.mk, Zpz_sc01882.1.g00130.1.sm.mkhc, Zpz_sc02057.1.g00040.1.sm.mk, Zpz_sc00530.1.g00230.1.sm.mkhc, Zpz_sc02157.1.g00040.1.sm.mkhc, Zpz_sc01528.1.g00150.1.sm.mkhc, Zpz_sc04762.1.g00030.1.sm.mk, Zpz_sc03741.1.g00010.1.sm.mk, Zpz_sc01886.1.g00030.1.am.mk, Zpz_sc00172.1.g00320.1.sm.mkhc, Zpz_sc02430.1.g00020.1.sm.mkhc, Zpz_sc00003.1.g01890.1.sm.mk, Zpz_sc00011.1.g00340.1.sm.mkhc,
Zpz_sc00596.1.g00060.1.am.mk, Zpz_sc00581.1.g00030.1.sm.mkhc, Zpz_sc04471.1.g00010.1.am.mk, Zpz_sc02865.1.g00080.1.sm.mkhc, Zpz_sc00980.1.g00140.1.sm.mkhc, Zpz_sc03305.1.g00050.1.sm.mk, Zpz_sc01916.1.g00100.1.sm.mkhc, Zpz_sc00964.1.g00300.1.sm.mk, Zpz_sc00045.1.g00690.1.am.mk, Zpz_sc00095.1.g00680.1.sm.mk, Zpz_sc02921.1.g00010.1.am.mk, Zpz_sc04469.1.g00020.1.am.mk, Zpz_sc01459.1.g00010.1.sm.mkhc, Zpz_sc01012.1.g00130.1.am.mk, Zpz_sc01058.1.g00140.1.sm.mkhc, Zpz_sc03512.1.g00020.1.sm.mk, Zpz_sc01008.1.g00110.1.am.mk, Zpz_sc00952.1.g00040.1.am.mk, Zpz_sc00906.1.g00080.1.sm.mk, Zpz_sc01333.1.g00030.1.es.mkhc, Zpz_sc02075.1.g00160.1.sm.mk, Zpz_sc05430.1.g00030.1.am.mk, Zpz_sc01592.1.g00030.1.sm.mkhc, Zpz_sc03031.1.g00020.1.sm.mkhc, Zpz_sc00099.1.g00160.1.sm.mk,
Zpz_sc00978.1.g00100.1.am.mk, Zpz_sc01358.1.g00090.1.sm.mk, Zpz_sc00546.1.g00100.1.sm.mk, Zpz_sc00586.1.g00030.1.sm.mkhc, Zpz_sc01484.1.g00040.1.sm.mkhc, Zpz_sc03867.1.g00070.1.sm.mkhc, Zpz_sc00287.1.g00020.1.sm.mk, Zpz_sc02357.1.g00030.1.sm.mk, Zpz_sc01559.1.g00160.1.sm.mk, Zpz_sc00718.1.g00060.1.sm.mkhc, Zpz_sc02655.1.g00030.1.am.mkhc, Zpz_sc00870.1.g00170.1.am.mk, Zpz_sc01080.1.g00250.1.am.mk, Zpz_sc00141.1.g00100.1.sm.mkhc, Zpz_sc00160.1.g00220.1.sm.mkhc, Zpz_sc02362.1.g00070.1.am.mk, Zpz_sc01359.1.g00040.1.sm.mk, Zpz_sc02839.1.g00080.1.sm.mkhc, Zpz_sc05343.1.g00020.1.sm.mkhc, Zpz_sc00631.1.g00010.1.sm.mkhc, Zpz_sc00490.1.g00010.1.am.mk, Zpz_sc00157.1.g00070.1.sm.mk, Zpz_sc02627.1.g00010.1.am.mk, Zpz_sc03711.1.g00070.1.sm.mkhc, Zpz_sc00847.1.g00080.1.sm.mkhc,
Zpz_sc00665.1.g00060.1.am.mk, Zpz_sc00998.1.g00080.1.am.mk, Zpz_sc03229.1.g00090.1.sm.mk, Zpz_sc00101.1.g00230.1.sm.mk, Zpz_sc01312.1.g00080.1.es.mkhc, Zpz_sc04304.1.g00050.1.sm.mk, Zpz_sc01172.1.g00220.1.am.mk, Zpz_sc02036.1.g00050.1.es.mkhc, Zpz_sc00058.1.g00160.1.am.mk, Zpz_sc01761.1.g00040.1.sm.mk, Zpz_sc02126.1.g00050.1.sm.mkhc, Zpz_sc00796.1.g00010.1.am.mk, Zpz_sc02928.1.g00020.1.am.mk, Zpz_sc00048.1.g00350.1.sm.mk, Zpz_sc00645.1.g00130.1.am.mk, Zpz_sc00079.1.g00450.1.sm.mk, Zpz_sc04431.1.g00020.1.am.mk, Zpz_sc03202.1.g00080.1.sm.mk, Zpz_sc03689.1.g00060.1.am.mk, Zpz_sc00292.1.g00340.1.sm.mkhc, Zpz_sc01847.1.g00120.1.sm.mk, Zpz_sc03920.1.g00060.1.am.mk, Zpz_sc00092.1.g00030.1.am.mk, Zpz_sc07779.1.g00010.1.sm.mk, Zpz_sc00174.1.g00120.1.am.mkhc,
Zpz_sc04491.1.g00010.1.sm.mk, Zpz_sc00011.1.g00110.1.am.mkhc, Zpz_sc00444.1.g00180.1.am.mk, Zpz_sc00304.1.g00050.1.sm.mkhc, Zpz_sc03118.1.g00060.1.sm.mk, Zpz_sc00148.1.g00280.1.sm.mkhc, Zpz_sc00517.1.g00240.1.am.mkhc, Zpz_sc05328.1.g00030.1.sm.mk, Zpz_sc00767.1.g00050.1.sm.mkhc, Zpz_sc00040.1.g00560.1.sm.mkhc, Zpz_sc00716.1.g00030.1.am.mkhc, Zpz_sc00775.1.g00080.1.am.mk, Zpz_sc01559.1.g00090.1.sm.mkhc, Zpz_sc02485.1.g00030.1.am.mk, Zpz_sc00307.1.g00020.1.am.mk, Zpz_sc06121.1.g00010.1.am.mk, Zpz_sc04707.1.g00050.1.am.mk, Zpz_sc03810.1.g00010.1.sm.mk, Zpz_sc04521.1.g00020.1.am.mk, Zpz_sc00065.1.g00230.1.am.mk, Zpz_sc01748.1.g00060.1.sm.mkhc, Zpz_sc02473.1.g00040.1.sm.mkhc, Zpz_sc01040.1.g00040.1.sm.mkhc, Zpz_sc00174.1.g00530.1.am.mkhc, Zpz_sc00192.1.g00300.1.sm.mkhc,
Zpz_sc03441.1.g00060.1.sm.mk, Zpz_sc00466.1.g00270.1.sm.mk, Zpz_sc00030.1.g00090.1.sm.mk, Zpz_sc00055.1.g00250.1.am.mk, Zpz_sc01020.1.g00030.1.am.mkhc, Zpz_sc00032.1.g00790.1.am.mkhc, Zpz_sc00345.1.g00130.1.sm.mkhc, Zpz_sc02565.1.g00010.1.am.mk, Zpz_sc00998.1.g00290.1.sm.mkhc, Zpz_sc06135.1.g00010.1.am.mk, Zpz_sc00727.1.g00110.1.sm.mkhc, Zpz_sc05715.1.g00030.1.am.mk, Zpz_sc02946.1.g00090.1.am.mk, Zpz_sc04466.1.g00020.1.am.mk, Zpz_sc00698.1.g00080.1.sm.mkhc, Zpz_sc00001.1.g02810.1.sm.mk, Zpz_sc00381.1.g00310.1.am.mk, Zpz_sc00033.1.g00120.1.am.mk, Zpz_sc00026.1.g01210.1.sm.mkhc, Zpz_sc01470.1.g00120.1.sm.mkhc, Zpz_sc02866.1.g00010.1.am.mk, Zpz_sc00046.1.g01020.1.sm.mk, Zpz_sc01403.1.g00080.1.sm.mkhc, Zpz_sc00794.1.g00070.1.am.mkhc, Zpz_sc04133.1.g00010.1.am.mk,
Zpz_sc01148.1.g00070.1.sm.mk, Zpz_sc00707.1.g00260.1.am.mk, Zpz_sc01830.1.g00120.1.am.mk, Zpz_sc00241.1.g00380.1.am.mk, Zpz_sc04737.1.g00010.1.sm.mk, Zpz_sc01828.1.g00070.1.am.mkhc, Zpz_sc01882.1.g00020.1.sm.mkhc, Zpz_sc03448.1.g00090.1.sm.mk, Zpz_sc01346.1.g00030.1.sm.mkhc, Zpz_sc01871.1.g00110.1.sm.mkhc, Zpz_sc00130.1.g00290.1.sm.mk, Zpz_sc00422.1.g00210.1.am.mk, Zpz_sc02678.1.g00010.1.sm.mkhc, Zpz_sc02849.1.g00010.1.sm.mk, Zpz_sc00149.1.g00440.1.sm.mk, Zpz_sc02281.1.g00090.1.sm.mkhc, Zpz_sc00954.1.g00020.1.am.mk, Zpz_sc00165.1.g00190.1.sm.mkhc, Zpz_sc00234.1.g00570.1.sm.mkhc, Zpz_sc00398.1.g00230.1.sm.mk, Zpz_sc02131.1.g00080.1.sm.mk, Zpz_sc00793.1.g00010.1.am.mk, Zpz_sc00907.1.g00030.1.sm.mkhc, Zpz_sc02166.1.g00060.1.sm.mk, Zpz_sc00172.1.g00600.1.sm.mkhc,
Zpz_sc02207.1.g00090.1.sm.mk, Zpz_sc03783.1.g00060.1.sm.mk, Zpz_sc00514.1.g00030.1.am.mk, Zpz_sc02416.1.g00020.1.sm.mkhc, Zpz_sc00062.1.g00510.1.am.mk, Zpz_sc00282.1.g00340.1.sm.mkhc, Zpz_sc02602.1.g00040.1.sm.mkhc, Zpz_sc04681.1.g00020.1.am.mk, Zpz_sc00145.1.g00250.1.sm.mkhc, Zpz_sc01811.1.g00110.1.sm.mk, Zpz_sc01642.1.g00120.1.sm.mkhc, Zpz_sc00509.1.g00220.1.am.mk, Zpz_sc00391.1.g00350.1.sm.mkhc, Zpz_sc04907.1.g00020.1.am.mk, Zpz_sc00632.1.g00170.1.am.mk, Zpz_sc00531.1.g00180.1.sm.mk, Zpz_sc00035.1.g00380.1.sm.mk, Zpz_sc01359.1.g00050.1.am.mk, Zpz_sc01297.1.g00090.1.am.mk, Zpz_sc00053.1.g00430.1.am.mkhc, Zpz_sc02611.1.g00030.1.sm.mk, Zpz_sc02331.1.g00060.1.sm.mk, Zpz_sc00326.1.g00010.1.am.mk, Zpz_sc00938.1.g00060.1.sm.mkhc, Zpz_sc00382.1.g00240.1.sm.mkhc,
Zpz_sc01212.1.g00210.1.sm.mk, Zpz_sc02724.1.g00090.1.sm.mk, Zpz_sc00026.1.g00800.1.am.mk, Zpz_sc01177.1.g00020.1.am.mk, Zpz_sc01187.1.g00080.1.sm.mk, Zpz_sc02588.1.g00020.1.sm.mkhc, Zpz_sc00836.1.g00030.1.sm.mkhc, Zpz_sc05736.1.g00010.1.am.mk, Zpz_sc00080.1.g00230.1.am.mk, Zpz_sc01269.1.g00110.1.am.mk, Zpz_sc00020.1.g00340.1.sm.mk, Zpz_sc01996.1.g00120.1.sm.mk, Zpz_sc00309.1.g00220.1.sm.mkhc, Zpz_sc02421.1.g00070.1.am.mk, Zpz_sc01559.1.g00150.1.sm.mkhc, Zpz_sc02431.1.g00030.1.am.mk, Zpz_sc00200.1.g00030.1.sm.mkhc, Zpz_sc02864.1.g00040.1.sm.mk, Zpz_sc00270.1.g00100.1.sm.mk, Zpz_sc00317.1.g00190.1.sm.mk, Zpz_sc02895.1.g00080.1.am.mk, Zpz_sc02385.1.g00020.1.am.mk, Zpz_sc00124.1.g00400.1.am.mkhc, Zpz_sc04214.1.g00010.1.am.mk, Zpz_sc01101.1.g00020.1.am.mk,
Zpz_sc00037.1.g00390.1.am.mk, Zpz_sc03061.1.g00060.1.sm.mkhc, Zpz_sc06303.1.g00020.1.am.mkhc, Zpz_sc01421.1.g00200.1.am.mk, Zpz_sc10719.1.g00010.1.am.mk, Zpz_sc01930.1.g00050.1.sm.mk, Zpz_sc00084.1.g00610.1.es.mkhc, Zpz_sc00988.1.g00100.1.sm.mkhc, Zpz_sc00763.1.g00120.1.am.mk, Zpz_sc00042.1.g00100.1.am.mk, Zpz_sc02126.1.g00060.1.sm.mkhc, Zpz_sc01986.1.g00070.1.am.mk, Zpz_sc01547.1.g00190.1.am.mk, Zpz_sc00338.1.g00080.1.am.mk, Zpz_sc01210.1.g00130.1.sm.mk, Zpz_sc00521.1.g00270.1.sm.mkhc, Zpz_sc02624.1.g00020.1.sm.mkhc, Zpz_sc02842.1.g00010.1.sm.mkhc, Zpz_sc01805.1.g00020.1.sm.mkhc, Zpz_sc02978.1.g00070.1.am.mk, Zpz_sc00569.1.g00350.1.am.mk, Zpz_sc01977.1.g00010.1.am.mk, Zpz_sc00565.1.g00140.1.am.mkhc, Zpz_sc03037.1.g00010.1.sm.mkhc, Zpz_sc00050.1.g00650.1.sm.mk,
Zpz_sc02663.1.g00040.1.am.mk, Zpz_sc01809.1.g00010.1.sm.mkhc, Zpz_sc00241.1.g00400.1.sm.mkhc, Zpz_sc02018.1.g00030.1.am.mk, Zpz_sc00410.1.g00300.1.am.mk, Zpz_sc04024.1.g00060.1.am.mk, Zpz_sc01610.1.g00100.1.sm.mk, Zpz_sc03894.1.g00050.1.sm.mkhc, Zpz_sc02986.1.g00070.1.am.mk, Zpz_sc00470.1.g00270.1.sm.mkhc, Zpz_sc03627.1.g00030.1.am.mkhc, Zpz_sc00785.1.g00210.1.am.mk, Zpz_sc00803.1.g00180.1.sm.mkhc, Zpz_sc00036.1.g00080.1.am.mk, Zpz_sc09957.1.g00010.1.am.mk, Zpz_sc00778.1.g00120.1.am.mk, Zpz_sc03246.1.g00050.1.am.mk, Zpz_sc02582.1.g00020.1.sm.mkhc, Zpz_sc01172.1.g00210.1.am.mk, Zpz_sc03448.1.g00080.1.sm.mk, Zpz_sc01652.1.g00130.1.sm.mkhc, Zpz_sc01720.1.g00050.1.sm.mk, Zpz_sc01779.1.g00090.1.am.mkhc, Zpz_sc02371.1.g00090.1.am.mk, Zpz_sc02837.1.g00070.1.sm.mkhc,
Zpz_sc01953.1.g00030.1.sm.mkhc, Zpz_sc00373.1.g00190.1.sm.mkhc, Zpz_sc01368.1.g00070.1.am.mk, Zpz_sc01380.1.g00050.1.sm.mk, Zpz_sc05370.1.g00010.1.am.mk, Zpz_sc01743.1.g00050.1.am.mk, Zpz_sc00119.1.g00330.1.am.mk, Zpz_sc01064.1.g00220.1.sm.mk, Zpz_sc05311.1.g00010.1.sm.mkhc, Zpz_sc00793.1.g00170.1.sm.mkhc, Zpz_sc01305.1.g00070.1.am.mkhc, Zpz_sc00005.1.g00160.1.sm.mkhc, Zpz_sc00903.1.g00070.1.sm.mk, Zpz_sc01752.1.g00150.1.am.mk, Zpz_sc00220.1.g00160.1.am.mk, Zpz_sc02427.1.g00080.1.sm.mkhc, Zpz_sc00486.1.g00260.1.sm.mk, Zpz_sc00115.1.g00120.1.am.mkhc, Zpz_sc03676.1.g00060.1.sm.mk, Zpz_sc01821.1.g00030.1.sm.mkhc, Zpz_sc01662.1.g00100.1.sm.mk, Zpz_sc01441.1.g00060.1.sm.mk, Zpz_sc02518.1.g00020.1.sm.mkhc, Zpz_sc00635.1.g00060.1.am.mk, Zpz_sc03593.1.g00020.1.sm.mk,
Zpz_sc00537.1.g00220.1.am.mkhc, Zpz_sc00486.1.g00160.1.am.mk, Zpz_sc02336.1.g00110.1.am.mk, Zpz_sc00354.1.g00030.1.sm.mkhc, Zpz_sc00137.1.g00340.1.sm.mk, Zpz_sc00579.1.g00040.1.sm.mk, Zpz_sc00350.1.g00370.1.sm.mkhc, Zpz_sc02465.1.g00020.1.sm.mkhc, Zpz_sc00834.1.g00050.1.am.mk, Zpz_sc03200.1.g00010.1.sm.mk, Zpz_sc00730.1.g00070.1.sm.mk, Zpz_sc00378.1.g00090.1.sm.mk, Zpz_sc01322.1.g00040.1.am.mk, Zpz_sc01248.1.g00180.1.sm.mkhc, Zpz_sc00142.1.g00550.1.sm.mkhc, Zpz_sc00197.1.g00430.1.am.mk, Zpz_sc01210.1.g00070.1.sm.mk, Zpz_sc00703.1.g00110.1.sm.mkhc, Zpz_sc02168.1.g00050.1.sm.mkhc, Zpz_sc01073.1.g00080.1.sm.mkhc, Zpz_sc00486.1.g00290.1.sm.mkhc, Zpz_sc00148.1.g00220.1.am.mk, Zpz_sc00429.1.g00120.1.am.mk, Zpz_sc00304.1.g00410.1.sm.mkhc, Zpz_sc00113.1.g00580.1.sm.mk,
Zpz_sc01441.1.g00110.1.am.mkhc, Zpz_sc02927.1.g00030.1.am.mk, Zpz_sc01540.1.g00160.1.am.mk, Zpz_sc00868.1.g00010.1.am.mk, Zpz_sc01010.1.g00120.1.am.mk, Zpz_sc00187.1.g00350.1.sm.mk, Zpz_sc00032.1.g00090.1.sm.mk, Zpz_sc00582.1.g00030.1.am.mk, Zpz_sc00695.1.g00100.1.sm.mkhc, Zpz_sc00003.1.g01450.1.am.mkhc, Zpz_sc00309.1.g00140.1.sm.mkhc, Zpz_sc00504.1.g00040.1.am.mk, Zpz_sc01277.1.g00060.1.sm.mkhc, Zpz_sc01055.1.g00180.1.am.mkhc, Zpz_sc00717.1.g00200.1.sm.mkhc, Zpz_sc03136.1.g00030.1.sm.mk, Zpz_sc00214.1.g00060.1.sm.mkhc, Zpz_sc04032.1.g00050.1.am.mk, Zpz_sc00438.1.g00330.1.sm.mk, Zpz_sc00316.1.g00450.1.sm.mkhc, Zpz_sc01631.1.g00030.1.am.mk, Zpz_sc00655.1.g00080.1.sm.mk, Zpz_sc01103.1.g00230.1.sm.mkhc, Zpz_sc01528.1.g00130.1.sm.mk, Zpz_sc02348.1.g00020.1.am.mk,
Zpz_sc00197.1.g00160.1.sm.mkhc, Zpz_sc00327.1.g00180.1.sm.mkhc, Zpz_sc01494.1.g00060.1.am.mk, Zpz_sc04299.1.g00040.1.sm.mkhc, Zpz_sc00002.1.g00560.1.am.mkhc, Zpz_sc02716.1.g00080.1.sm.mk, Zpz_sc00001.1.g01800.1.am.mk, Zpz_sc04947.1.g00020.1.sm.mk, Zpz_sc01027.1.g00030.1.am.mk, Zpz_sc00251.1.g00170.1.sm.mkhc, Zpz_sc04378.1.g00050.1.sm.mkhc, Zpz_sc00001.1.g00990.1.sm.mkhc, Zpz_sc00439.1.g00050.1.sm.mk, Zpz_sc00283.1.g00070.1.sm.mk, Zpz_sc00847.1.g00150.1.am.mk, Zpz_sc01006.1.g00090.1.sm.mkhc, Zpz_sc00241.1.g00010.1.am.mk, Zpz_sc00857.1.g00220.1.sm.mkhc, Zpz_sc02153.1.g00140.1.sm.mkhc, Zpz_sc01289.1.g00010.1.am.mk, Zpz_sc00448.1.g00090.1.sm.mkhc, Zpz_sc01243.1.g00050.1.am.mk, Zpz_sc00349.1.g00150.1.am.mk, Zpz_sc00007.1.g00840.1.sm.mk, Zpz_sc00992.1.g00140.1.am.mk,
Zpz_sc00916.1.g00220.1.sm.mk, Zpz_sc00259.1.g00240.1.sm.mk, Zpz_sc00470.1.g00220.1.am.mk, Zpz_sc00007.1.g00020.1.am.mk, Zpz_sc03615.1.g00050.1.sm.mkhc, Zpz_sc00659.1.g00130.1.sm.mk, Zpz_sc01720.1.g00040.1.sm.mk, Zpz_sc02468.1.g00050.1.sm.mkhc, Zpz_sc00021.1.g00460.1.sm.mk, Zpz_sc01198.1.g00060.1.sm.mkhc, Zpz_sc02315.1.g00060.1.am.mkhc, Zpz_sc01385.1.g00080.1.am.mk, Zpz_sc00008.1.g00910.1.am.mk, Zpz_sc03451.1.g00050.1.am.mk, Zpz_sc00696.1.g00100.1.sm.mk, Zpz_sc01224.1.g00110.1.sm.mk, Zpz_sc00036.1.g00640.1.sm.mk, Zpz_sc02032.1.g00150.1.am.mkhc, Zpz_sc00012.1.g00440.1.am.mkhc, Zpz_sc03415.1.g00040.1.am.mk, Zpz_sc06562.1.g00020.1.am.mk, Zpz_sc01027.1.g00060.1.am.mk, Zpz_sc00183.1.g00180.1.sm.mkhc, Zpz_sc05842.1.g00020.1.sm.mk, Zpz_sc00039.1.g00250.1.am.mk,
Zpz_sc00002.1.g00740.1.am.mk, Zpz_sc00510.1.g00110.1.am.mkhc, Zpz_sc01753.1.g00050.1.sm.mkhc, Zpz_sc01624.1.g00030.1.es.mkhc, Zpz_sc01182.1.g00080.1.am.mk, Zpz_sc03879.1.g00020.1.am.mk, Zpz_sc01052.1.g00030.1.am.mk, Zpz_sc02861.1.g00040.1.am.mkhc, Zpz_sc00847.1.g00050.1.sm.mkhc, Zpz_sc00017.1.g00510.1.sm.mkhc, Zpz_sc00753.1.g00010.1.sm.mk, Zpz_sc01248.1.g00100.1.sm.mk, Zpz_sc00912.1.g00190.1.sm.mk, Zpz_sc02071.1.g00080.1.am.mkhc, Zpz_sc00031.1.g00380.1.sm.mkhc, Zpz_sc00559.1.g00120.1.am.mk, Zpz_sc00557.1.g00150.1.am.mk, Zpz_sc02593.1.g00100.1.sm.mk, Zpz_sc00208.1.g00270.1.sm.mkhc, Zpz_sc00769.1.g00080.1.am.mk, Zpz_sc05533.1.g00010.1.sm.mkhc, Zpz_sc00592.1.g00140.1.am.mk, Zpz_sc01162.1.g00150.1.am.mkhc, Zpz_sc01247.1.g00010.1.am.mk, Zpz_sc00077.1.g00270.1.sm.mkhc,
Zpz_sc02812.1.g00020.1.sm.mk, Zpz_sc00403.1.g00010.1.sm.mkhc, Zpz_sc04737.1.g00040.1.sm.mk, Zpz_sc00410.1.g00010.1.sm.mk, Zpz_sc00018.1.g00800.1.am.mk, Zpz_sc04849.1.g00010.1.sm.mkhc, Zpz_sc02443.1.g00100.1.sm.mkhc, Zpz_sc01913.1.g00110.1.sm.mkhc, Zpz_sc03320.1.g00020.1.am.mk, Zpz_sc00445.1.g00050.1.sm.mkhc, Zpz_sc03961.1.g00020.1.sm.mk, Zpz_sc00149.1.g00340.1.am.mk, Zpz_sc00029.1.g00350.1.am.mk, Zpz_sc02471.1.g00010.1.sm.mk, Zpz_sc04718.1.g00010.1.am.mk, Zpz_sc00310.1.g00110.1.es.mkhc, Zpz_sc03590.1.g00060.1.sm.mkhc, Zpz_sc00664.1.g00100.1.sm.mkhc, Zpz_sc00981.1.g00070.1.sm.mkhc, Zpz_sc00295.1.g00020.1.sm.mk, Zpz_sc00183.1.g00310.1.sm.mk, Zpz_sc00237.1.g00610.1.am.mk, Zpz_sc02835.1.g00050.1.sm.mkhc, Zpz_sc02143.1.g00020.1.am.mk, Zpz_sc01312.1.g00090.1.sm.mkhc,
Zpz_sc02204.1.g00100.1.sm.mk, Zpz_sc00109.1.g00530.1.sm.mkhc, Zpz_sc02795.1.g00040.1.sm.mkhc, Zpz_sc02451.1.g00060.1.am.mk, Zpz_sc00581.1.g00130.1.am.mk, Zpz_sc03048.1.g00030.1.am.mk, Zpz_sc04560.1.g00040.1.am.mk, Zpz_sc02056.1.g00010.1.sm.mk, Zpz_sc00227.1.g00050.1.am.mk, Zpz_sc00185.1.g00130.1.am.mk, Zpz_sc00110.1.g00110.1.am.mkhc, Zpz_sc03153.1.g00040.1.sm.mk, Zpz_sc00475.1.g00030.1.sm.mk, Zpz_sc03126.1.g00050.1.am.mk, Zpz_sc00029.1.g00230.1.sm.mkhc, Zpz_sc01150.1.g00090.1.sm.mk, Zpz_sc00996.1.g00050.1.sm.mkhc, Zpz_sc04854.1.g00020.1.sm.mkhc, Zpz_sc00167.1.g00250.1.am.mk, Zpz_sc02865.1.g00050.1.sm.mkhc, Zpz_sc04022.1.g00020.1.am.mkhc, Zpz_sc02780.1.g00050.1.sm.mk, Zpz_sc02250.1.g00030.1.sm.mkhc, Zpz_sc00911.1.g00100.1.sm.mkhc, Zpz_sc00312.1.g00350.1.am.mk,
Zpz_sc01071.1.g00140.1.am.mk, Zpz_sc01936.1.g00040.1.sm.mkhc, Zpz_sc01551.1.g00060.1.sm.mk, Zpz_sc00834.1.g00150.1.sm.mkhc, Zpz_sc01861.1.g00130.1.am.mk, Zpz_sc00010.1.g00330.1.am.mk, Zpz_sc00029.1.g00340.1.am.mk, Zpz_sc00951.1.g00060.1.sm.mkhc, Zpz_sc01247.1.g00140.1.sm.mkhc, Zpz_sc00559.1.g00150.1.am.mk, Zpz_sc00099.1.g00220.1.am.mk, Zpz_sc00690.1.g00170.1.sm.mk, Zpz_sc00727.1.g00200.1.sm.mkhc, Zpz_sc00181.1.g00330.1.sm.mkhc, Zpz_sc02068.1.g00070.1.sm.mkhc, Zpz_sc00318.1.g00260.1.am.mk, Zpz_sc00586.1.g00150.1.am.mkhc, Zpz_sc00064.1.g00050.1.sm.mk, Zpz_sc00689.1.g00040.1.sm.mkhc, Zpz_sc02869.1.g00040.1.am.mk, Zpz_sc00003.1.g01360.1.sm.mkhc, Zpz_sc00021.1.g00080.1.sm.mkhc, Zpz_sc03278.1.g00030.1.am.mk, Zpz_sc00130.1.g00110.1.sm.mkhc, Zpz_sc03196.1.g00060.1.sm.mk,
Zpz_sc00244.1.g00410.1.am.mk, Zpz_sc01796.1.g00080.1.sm.mk, Zpz_sc02153.1.g00160.1.sm.mkhc, Zpz_sc00005.1.g00570.1.am.mk, Zpz_sc02434.1.g00010.1.am.mk, Zpz_sc01104.1.g00110.1.sm.mk, Zpz_sc00559.1.g00220.1.am.mk, Zpz_sc05853.1.g00020.1.am.mk, Zpz_sc01318.1.g00090.1.sm.mk, Zpz_sc00697.1.g00230.1.sm.mk, Zpz_sc00845.1.g00170.1.sm.mk, Zpz_sc00278.1.g00340.1.am.mk, Zpz_sc00107.1.g00630.1.sm.mkhc, Zpz_sc00992.1.g00120.1.am.mk, Zpz_sc01660.1.g00120.1.sm.mkhc, Zpz_sc00609.1.g00120.1.sm.mkhc, Zpz_sc02961.1.g00030.1.sm.mkhc, Zpz_sc00901.1.g00050.1.sm.mkhc, Zpz_sc00792.1.g00050.1.am.mk, Zpz_sc01043.1.g00080.1.sm.mkhc, Zpz_sc00924.1.g00140.1.am.mk, Zpz_sc03885.1.g00010.1.sm.mkhc, Zpz_sc08624.1.g00010.1.am.mk, Zpz_sc01268.1.g00010.1.am.mk, Zpz_sc00372.1.g00070.1.am.mkhc,
Zpz_sc03608.1.g00040.1.sm.mkhc, Zpz_sc00900.1.g00080.1.am.mkhc, Zpz_sc02066.1.g00020.1.am.mk, Zpz_sc00062.1.g00710.1.sm.mkhc, Zpz_sc02280.1.g00030.1.am.mkhc, Zpz_sc02450.1.g00030.1.am.mk, Zpz_sc00470.1.g00290.1.sm.mkhc, Zpz_sc00009.1.g00050.1.sm.mkhc, Zpz_sc00609.1.g00250.1.sm.mk, Zpz_sc00031.1.g00470.1.am.mk, Zpz_sc00459.1.g00210.1.sm.mkhc, Zpz_sc00382.1.g00090.1.sm.mkhc, Zpz_sc00014.1.g00040.1.es.mkhc, Zpz_sc00371.1.g00230.1.sm.mkhc, Zpz_sc00210.1.g00330.1.am.mk, Zpz_sc00046.1.g01040.1.sm.mkhc, Zpz_sc04315.1.g00040.1.am.mk, Zpz_sc00703.1.g00090.1.am.mk, Zpz_sc00466.1.g00100.1.am.mk, Zpz_sc00483.1.g00240.1.sm.mkhc, Zpz_sc00556.1.g00210.1.am.mk, Zpz_sc01408.1.g00040.1.sm.mk, Zpz_sc00022.1.g00770.1.am.mkhc, Zpz_sc00087.1.g00200.1.sm.mkhc, Zpz_sc01159.1.g00070.1.sm.mkhc,
Zpz_sc02604.1.g00030.1.am.mkhc, Zpz_sc00175.1.g00180.1.sm.mk, Zpz_sc00013.1.g01420.1.sm.mk, Zpz_sc00077.1.g00650.1.sm.mkhc, Zpz_sc03914.1.g00010.1.am.mk, Zpz_sc00392.1.g00020.1.sm.mkhc, Zpz_sc01092.1.g00100.1.sm.mk, Zpz_sc00314.1.g00260.1.sm.mk, Zpz_sc02962.1.g00010.1.am.mk, Zpz_sc01828.1.g00100.1.sm.mk, Zpz_sc00001.1.g00570.1.sm.mk, Zpz_sc03272.1.g00030.1.am.mk, Zpz_sc00691.1.g00090.1.am.mkhc, Zpz_sc01642.1.g00060.1.am.mk, Zpz_sc00611.1.g00020.1.am.mk, Zpz_sc00619.1.g00080.1.am.mk, Zpz_sc00422.1.g00110.1.sm.mkhc, Zpz_sc05904.1.g00020.1.sm.mk, Zpz_sc05103.1.g00030.1.am.mk, Zpz_sc00313.1.g00350.1.sm.mk, Zpz_sc01587.1.g00120.1.sm.mkhc, Zpz_sc00375.1.g00430.1.sm.mkhc, Zpz_sc00793.1.g00080.1.sm.mkhc, Zpz_sc05188.1.g00010.1.am.mk, Zpz_sc00039.1.g00590.1.sm.mk,
Zpz_sc00843.1.g00030.1.sm.mkhc, Zpz_sc01931.1.g00040.1.sm.mkhc, Zpz_sc00063.1.g00200.1.am.mk, Zpz_sc00168.1.g00040.1.am.mk, Zpz_sc00897.1.g00090.1.sm.mkhc, Zpz_sc07375.1.g00010.1.am.mk, Zpz_sc00277.1.g00090.1.sm.mkhc, Zpz_sc00916.1.g00040.1.sm.mk, Zpz_sc02617.1.g00110.1.sm.mkhc, Zpz_sc02261.1.g00040.1.am.mk, Zpz_sc01017.1.g00220.1.am.mk, Zpz_sc04633.1.g00010.1.am.mk, Zpz_sc00081.1.g00130.1.sm.mk, Zpz_sc00025.1.g00150.1.sm.mkhc, Zpz_sc04877.1.g00010.1.am.mk, Zpz_sc00001.1.g02240.1.sm.mk, Zpz_sc00254.1.g00150.1.sm.mk, Zpz_sc00578.1.g00100.1.sm.mk, Zpz_sc00422.1.g00380.1.sm.mk, Zpz_sc00007.1.g01800.1.sm.mkhc, Zpz_sc01749.1.g00060.1.am.mk, Zpz_sc00209.1.g00370.1.sm.mk, Zpz_sc00196.1.g00110.1.am.mk, Zpz_sc00062.1.g00560.1.am.mkhc, Zpz_sc01458.1.g00140.1.am.mkhc,
Zpz_sc01643.1.g00050.1.sm.mkhc, Zpz_sc02496.1.g00090.1.am.mk, Zpz_sc00453.1.g00180.1.am.mk, Zpz_sc00060.1.g00220.1.am.mk, Zpz_sc02695.1.g00020.1.am.mk, Zpz_sc04824.1.g00030.1.am.mk, Zpz_sc00004.1.g01040.1.sm.mkhc, Zpz_sc00143.1.g00020.1.sm.mk, Zpz_sc01902.1.g00030.1.am.mkhc, Zpz_sc00866.1.g00160.1.am.mk, Zpz_sc00363.1.g00200.1.am.mkhc, Zpz_sc00831.1.g00150.1.sm.mk, Zpz_sc03383.1.g00050.1.sm.mk, Zpz_sc00675.1.g00200.1.sm.mk, Zpz_sc02198.1.g00070.1.am.mk, Zpz_sc00226.1.g00220.1.am.mk, Zpz_sc01597.1.g00030.1.sm.mk, Zpz_sc01970.1.g00020.1.am.mkhc, Zpz_sc00200.1.g00550.1.am.mk, Zpz_sc00498.1.g00050.1.am.mk, Zpz_sc00381.1.g00080.1.sm.mkhc, Zpz_sc00148.1.g00400.1.am.mkhc, Zpz_sc01708.1.g00070.1.sm.mkhc, Zpz_sc00111.1.g00310.1.sm.mk, Zpz_sc00695.1.g00060.1.am.mk,
Zpz_sc00157.1.g00600.1.am.mk, Zpz_sc00096.1.g00390.1.am.mk, Zpz_sc00126.1.g00200.1.am.mk, Zpz_sc00263.1.g00160.1.sm.mk, Zpz_sc04970.1.g00030.1.sm.mk, Zpz_sc02386.1.g00020.1.sm.mkhc, Zpz_sc00107.1.g00220.1.am.mkhc, Zpz_sc00432.1.g00010.1.am.mk, Zpz_sc00001.1.g02650.1.sm.mkhc, Zpz_sc00841.1.g00020.1.sm.mkhc, Zpz_sc00537.1.g00180.1.sm.mkhc, Zpz_sc06025.1.g00010.1.am.mk, Zpz_sc01202.1.g00220.1.am.mk, Zpz_sc03353.1.g00060.1.am.mk, Zpz_sc07624.1.g00010.1.am.mk, Zpz_sc00083.1.g00100.1.am.mk, Zpz_sc01298.1.g00120.1.sm.mk, Zpz_sc00192.1.g00470.1.am.mk, Zpz_sc01539.1.g00040.1.sm.mkhc, Zpz_sc01314.1.g00040.1.sm.mkhc, Zpz_sc00113.1.g00510.1.sm.mkhc, Zpz_sc00014.1.g00450.1.am.mk, Zpz_sc03765.1.g00050.1.sm.mkhc, Zpz_sc00034.1.g00590.1.am.mk, Zpz_sc01105.1.g00080.1.sm.mkhc,
Zpz_sc00192.1.g00360.1.sm.mkhc, Zpz_sc00097.1.g00380.1.sm.mkhc, Zpz_sc02401.1.g00050.1.sm.mk, Zpz_sc01250.1.g00140.1.am.mk, Zpz_sc01481.1.g00050.1.sm.mkhc, Zpz_sc00141.1.g00340.1.sm.mk, Zpz_sc00945.1.g00150.1.sm.mk, Zpz_sc01713.1.g00020.1.am.mkhc, Zpz_sc00872.1.g00030.1.sm.mk, Zpz_sc00605.1.g00020.1.sm.mkhc, Zpz_sc00823.1.g00050.1.am.mk, Zpz_sc00940.1.g00010.1.am.mk, Zpz_sc00005.1.g00070.1.am.mk, Zpz_sc07541.1.g00010.1.am.mk, Zpz_sc00001.1.g02490.1.sm.mk, Zpz_sc02378.1.g00080.1.am.mk, Zpz_sc00012.1.g00670.1.sm.mk, Zpz_sc03033.1.g00030.1.sm.mkhc, Zpz_sc06000.1.g00020.1.sm.mkhc, Zpz_sc00022.1.g00950.1.sm.mkhc, Zpz_sc00917.1.g00080.1.am.mk, Zpz_sc04180.1.g00070.1.am.mk, Zpz_sc00009.1.g00300.1.sm.mkhc, Zpz_sc05808.1.g00030.1.am.mk, Zpz_sc00379.1.g00200.1.sm.mkhc,
Zpz_sc00283.1.g00180.1.sm.mk, Zpz_sc00653.1.g00010.1.am.mk, Zpz_sc01187.1.g00020.1.sm.mk, Zpz_sc01403.1.g00020.1.sm.mkhc, Zpz_sc00167.1.g00010.1.am.mk, Zpz_sc01350.1.g00030.1.am.mk, Zpz_sc01124.1.g00120.1.sm.mkhc, Zpz_sc00889.1.g00220.1.sm.mkhc, Zpz_sc02597.1.g00090.1.am.mk, Zpz_sc00667.1.g00040.1.sm.mk, Zpz_sc04414.1.g00040.1.sm.mk, Zpz_sc02323.1.g00100.1.am.mk, Zpz_sc00073.1.g00180.1.am.mk, Zpz_sc00834.1.g00060.1.am.mkhc, Zpz_sc00021.1.g00310.1.sm.mkhc, Zpz_sc00532.1.g00290.1.es.mkhc, Zpz_sc00053.1.g00140.1.am.mk, Zpz_sc01146.1.g00020.1.am.mk, Zpz_sc00448.1.g00070.1.am.mk, Zpz_sc00141.1.g00080.1.sm.mkhc, Zpz_sc01657.1.g00100.1.sm.mk, Zpz_sc01866.1.g00010.1.sm.mkhc, Zpz_sc00461.1.g00230.1.sm.mkhc, Zpz_sc00022.1.g00440.1.am.mk, Zpz_sc06486.1.g00020.1.sm.mk,
Zpz_sc00651.1.g00020.1.sm.mk, Zpz_sc09020.1.g00010.1.am.mk, Zpz_sc01894.1.g00040.1.am.mk, Zpz_sc00857.1.g00340.1.sm.mk, Zpz_sc01025.1.g00040.1.am.mk, Zpz_sc01499.1.g00150.1.am.mkhc, Zpz_sc02137.1.g00120.1.am.mk, Zpz_sc00414.1.g00290.1.sm.mk, Zpz_sc00126.1.g00190.1.sm.mk, Zpz_sc01891.1.g00030.1.sm.mk, Zpz_sc00250.1.g00120.1.am.mk, Zpz_sc01990.1.g00110.1.sm.mkhc, Zpz_sc01385.1.g00020.1.am.mkhc, Zpz_sc03561.1.g00090.1.sm.mk, Zpz_sc01223.1.g00070.1.sm.mk, Zpz_sc01381.1.g00230.1.am.mk, Zpz_sc02730.1.g00030.1.sm.mkhc, Zpz_sc00040.1.g00640.1.sm.mkhc, Zpz_sc00018.1.g00440.1.sm.mk, Zpz_sc04526.1.g00030.1.am.mk, Zpz_sc03123.1.g00010.1.am.mk, Zpz_sc00088.1.g00390.1.am.mkhc, Zpz_sc00340.1.g00010.1.sm.mkhc, Zpz_sc00517.1.g00160.1.sm.mkhc, Zpz_sc01842.1.g00060.1.am.mkhc,
Zpz_sc02848.1.g00020.1.sm.mkhc, Zpz_sc03991.1.g00050.1.am.mk, Zpz_sc02012.1.g00020.1.sm.mkhc, Zpz_sc00022.1.g00530.1.am.mk, Zpz_sc01101.1.g00060.1.sm.mkhc, Zpz_sc00973.1.g00110.1.sm.mk, Zpz_sc02916.1.g00020.1.am.mk, Zpz_sc00281.1.g00510.1.am.mk, Zpz_sc00858.1.g00180.1.am.mkhc, Zpz_sc00172.1.g00050.1.sm.mk, Zpz_sc00392.1.g00150.1.am.mk, Zpz_sc03236.1.g00080.1.sm.mk, Zpz_sc00521.1.g00150.1.sm.mk, Zpz_sc02404.1.g00050.1.am.mk, Zpz_sc01509.1.g00070.1.sm.mkhc, Zpz_sc01045.1.g00090.1.sm.mkhc, Zpz_sc01182.1.g00090.1.sm.mkhc, Zpz_sc01053.1.g00010.1.am.mk, Zpz_sc01455.1.g00100.1.am.mk, Zpz_sc00188.1.g00250.1.am.mk, Zpz_sc03379.1.g00010.1.am.mk, Zpz_sc01221.1.g00200.1.sm.mk, Zpz_sc01792.1.g00020.1.am.mk, Zpz_sc00246.1.g00190.1.am.mkhc, Zpz_sc01401.1.g00160.1.am.mk

Regulon: Zpz_sc02755.1.g00070.1.am.mk targets
